# Starch and sucrose metabolism - Ignicoccus hospitalis
KEGG pathway iho00500
Organism: Ignicoccus hospitalis (Prokaryotes > Archaea > Thermoproteota > Ignicoccus)
Projected from a reference pathway through KEGG orthologs, so not all of it need apply to this organism.
Class: Metabolism > Carbohydrate metabolism

[Reactions]
- D-Glucose 1-phosphate <=> D-Glucose 6-phosphate (R08639, EC 5.4.2.2). Catalysed by phosphomannomutase / phosphoglucomutase: Igni_0885.
- D-Glucose => D-Glucose 6-phosphate. ATP + D-Glucose <=> ADP + D-Glucose 6-phosphate (R00299, EC 2.7.1.2). Catalysed by glucokinase: Igni_1361.
- D-Glucose 6-phosphate <=> D-Fructose 6-phosphate (R00771, EC 5.3.1.9). Catalysed by glucose-6-phosphate isomerase, archaeal: Igni_0415.
